L-threonine degradation via oxydo-reductase pathway in Flagellimonas allohymeniacidonis

Class: Amino-acid degradation. Proteins placed by automatic annotation (unreviewed entries).

Sub-pathway: glycine from L-threonine
Step 2 of 2: glycine C-acetyltransferase (EC 2.3.1.29). Genes: kbl (EW142_13640, A0A4Q8QDR1)
  glycine + acetyl-CoA = (2S)-2-amino-3-oxobutanoate + CoA [RHEA:20736]
